SEMA4D
Organism: Equus caballus

Receptors in cell-cell communication lists:
1. CD72: listed by ConnectomeDB2025; inferred from the human pair; PMID 11114375, 12882840, 17244710
2. PLXNB1: listed by ConnectomeDB2025; inferred from the human pair; PMID 10520995, 11937491, 12198496, 17244710, 22189792
3. PLXNB2: listed by ConnectomeDB2025; inferred from the human pair; PMID 15330859
4. PTPRC: listed by ConnectomeDB2025; inferred from the human pair; PMID 8955171